Pathway: Lysine degradation - Varibaculum cambriense
KEGG pathway vcb00310
Organism: Varibaculum cambriense (Prokaryotes > Bacteria > Actinomycetota > Varibaculum)
Projected from a reference pathway through KEGG orthologs, so not all of it need apply to this organism.
Class: Metabolism > Amino acid metabolism

Reactions
  Acetoacetyl-CoA => Acetyl-CoA. 2 Acetyl-CoA <=> CoA + Acetoacetyl-CoA (R00238, EC 2.3.1.9). Catalysed by acetyl-CoA C-acetyltransferase: CYK25_002585.
  Enzyme N6-(dihydrolipoyl)lysine => Enzyme N6-(lipoyl)lysine. Enzyme N6-(dihydrolipoyl)lysine + NAD+ <=> Enzyme N6-(lipoyl)lysine + NADH + H+ (R07618, EC 1.8.1.4). Catalysed by dihydrolipoyl dehydrogenase: lpdA (CYK25_004465).

Compounds on the reference map, across all species
Acetyl-CoA; 2-Oxoglutarate; Glycine; Succinate; L-Lysine; Thiamin diphosphate; Butanoyl-CoA; Acetoacetate; 2-Oxoadipate; Acetoacetyl-CoA; L-Pipecolate; 5-Aminopentanoate; N6-(L-1,3-Dicarboxypropyl)-L-lysine; (S)-2,3,4,5-Tetrahydropyridine-2-carboxylate; Carnitine; Glutarate; Glutaryl-CoA; D-Lysine; Crotonoyl-CoA; L-2-Aminoadipate; 5-Aminopentanamide; (R)-2-Hydroxyglutarate; (3S)-3,6-Diaminohexanoate; (S)-3-Hydroxybutanoyl-CoA; 4-Trimethylammoniobutanal; 4-Trimethylammoniobutanoate; (3S,5S)-3,5-Diaminohexanoate; Procollagen 5-hydroxy-L-lysine; (3S)-3-Hydroxy-N6,N6,N6-trimethyl-L-lysine; Cadaverine; Protein lysine; N6-Acetyl-L-lysine; 5-Acetamidopentanoate; (S)-2-Hydroxyglutarate; 6-Amino-2-oxohexanoate; 5-Oxopentanoate; 5-Phosphooxy-L-lysine; (S)-5-Amino-3-oxohexanoic acid; N6,N6,N6-Trimethyl-L-lysine; D-Lysopine; L-2-Aminoadipate 6-semialdehyde; Delta1-Piperideine-2-carboxylate; 5-(D-Galactosyloxy)-L-lysine-procollagen; (2R,5S)-2,5-Diaminohexanoate; L-3-Aminobutyryl-CoA; Protein N6-methyl-L-lysine; Protein N6,N6-dimethyl-L-lysine; Protein N6,N6,N6-trimethyl-L-lysine; 6-Acetamido-2-oxohexanoate; 2-Amino-5-oxohexanoate; [Dihydrolipoyllysine-residue succinyltransferase] S-glutaryldihydrolipoyllysine; 5-Aminopentanal; Enzyme N6-(lipoyl)lysine; Enzyme N6-(dihydrolipoyl)lysine; L-Hydroxylysine; 4-Carboxy-1-hydroxybutyryl-ThPP

Related pathways
  Citrate cycle (TCA cycle); Lysine biosynthesis
